Organism: Mycobacterium bourgelatii. Proteins placed by automatic annotation (unreviewed entries).

Sub-pathway: D-glyceraldehyde 3-phosphate and glycerone phosphate from D-glucose
Step 2 of 4: glucose-6-phosphate isomerase (EC 5.3.1.9). Genes: pgi (MBOU_46720, A0A7I9YVA5)
  alpha-D-glucose 6-phosphate = beta-D-fructose 6-phosphate [RHEA:11816]
Step 3 of 4: 6-phosphofructokinase (EC 2.7.1.11); tagatose-6-phosphate kinase (EC 2.7.1.144). Genes: pfkA (MBOU_16150, A0A7I9YM64)
  beta-D-fructose 6-phosphate + ATP = beta-D-fructose 1,6-bisphosphate + ADP + H(+) [RHEA:16109]
  D-tagatofuranose 6-phosphate + ATP = D-tagatofuranose 1,6-bisphosphate + ADP + H(+) [RHEA:12420]
Step 4 of 4: fructose-bisphosphate aldolase (EC 4.1.2.13). Genes: fba (MBOU_02300, A0A7I9YHP2)
  beta-D-fructose 1,6-bisphosphate = D-glyceraldehyde 3-phosphate + dihydroxyacetone phosphate [RHEA:14729]

Sub-pathway: D-glyceraldehyde 3-phosphate from glycerone phosphate
Step 1 of 1: triose-phosphate isomerase (EC 5.3.1.1). Genes: tpiA (MBOU_21970, A0A7I9YNA2)
  D-glyceraldehyde 3-phosphate = dihydroxyacetone phosphate [RHEA:18585]

Sub-pathway: pyruvate from D-glyceraldehyde 3-phosphate
Step 2 of 5: phosphoglycerate kinase (EC 2.7.2.3). Genes: pgk (MBOU_21960, A0A7I9YN96)
  (2R)-3-phosphoglycerate + ATP = (2R)-3-phospho-glyceroyl phosphate + ADP [RHEA:14801]
Step 3 of 5: phosphoglycerate mutase (2,3-diphosphoglycerate-dependent) (EC 5.4.2.11); phosphoglycerate mutase (2,3-diphosphoglycerate-independent) (EC 5.4.2.12). Genes: gpmA (MBOU_03730, A0A7I9YI32)
  (2R)-2-phosphoglycerate = (2R)-3-phosphoglycerate [RHEA:15901]
Step 4 of 5: phosphopyruvate hydratase (EC 4.2.1.11). Genes: eno (MBOU_45490, A0A7I9YVB1)
  (2R)-2-phosphoglycerate = phosphoenolpyruvate + H2O [RHEA:10164]
Step 5 of 5: pyruvate kinase (EC 2.7.1.40). Genes: pyk (MBOU_23700, A0A7I9YNX2)
  pyruvate + ATP = phosphoenolpyruvate + ADP + H(+) [RHEA:18157]

Not placed at a step:
Other members. Genes: fbaB (MBOU_32190, A0A7I9YRJ3)

Pathway: glycolysis (carbohydrate degradation) in Mycobacterium bourgelatii.
